A KEGG organism pathway
Organism: Acinetobacter oleivorans (Prokaryotes > Bacteria > other Gammaproteobacteria > Acinetobacter)
Genes are placed on KEGG's reference pathway by orthology. The organism may not use every step.

Reactions:
* Urea => CO2. Urea + H2O <=> CO2 + 2 Ammonia (R00131, EC 3.5.1.5). Catalysed by urease subunit alpha: ureC (AOLE_14270); urease subunit beta: AOLE_14275; urease subunit gamma: ureA (AOLE_14280).
* Urea => Urea-1-carboxylate. ATP + Urea + HCO3- <=> ADP + Orthophosphate + Urea-1-carboxylate (R00774, EC 6.3.4.6). Catalysed by urea/guanidine carboxylase: AOLE_12400.
* Urea-1-carboxylate => CO2. Urea-1-carboxylate + H2O <=> 2 CO2 + 2 Ammonia (R00005, EC 3.5.1.54). Catalysed by allophanate hydrolase: AOLE_12375.
* Urea => HCO3-. Urea + 2 H2O <=> HCO3- + 2 Ammonia (R13420, EC 3.5.1.5). Catalysed by urease subunit alpha: ureC; urease subunit beta: AOLE_14275; urease subunit gamma: ureA.
* ATP + Guanidine + HCO3- <=> ADP + Orthophosphate + Carboxyguanidine (R13626, EC 6.3.4.26). Catalysed by urea/guanidine carboxylase: AOLE_12400.

Name of this pathway: Atrazine degradation - Acinetobacter oleivorans
KEGG pathway acd00791
Class: Metabolism > Xenobiotics biodegradation and metabolism
